Path2Models BMID000000141431: Galactose metabolism
Organism: Selaginella moellendorffii
25 reactions and 36 genes.
The model assigns no subsystems; reactions are grouped by the KEGG pathway of their KEGG reaction, so a group may be only a fragment of its pathway. Arrows are two-way because the pipeline did not curate directions.

reaction | equation | compartment | EC | gene rule | PMID
MNXR34277_i: alpha-D-Glucose 1-phosphate 1,6-phosphomutase | alpha-D-glucose 6-phosphate(2-) <=> alpha-D-glucose 1-phosphate(2-) | intracellular | 5.4.2.10, 5.4.2.2, 5.4.2.5, 5.4.2.6, 5.4.2.8 | LOC9628964 or LOC9654997 | -
MNXR37123_i: UTP:alpha-D-glucose-1-phosphate uridylyltransferase | H(+) + diphosphate(3-) + UDP-D-glucose(2-) <=> H(+) + UTP (3-) + alpha-D-glucose 1-phosphate(2-) | intracellular | 2.7.7.9 | LOC9655219 or LOC9637240 | -
MNXR56013_i: UDP-glucose:alpha-D-galactose-1-phosphate uridylyltransferase | alpha-D-galactose 1-phosphate(2-) + UDP-D-glucose(2-) <=> alpha-D-glucose 1-phosphate(2-) + UDP-alpha-D-galactose | intracellular | 2.7.7.12 | LOC9644722 or LOC9656240 | -
MNXR55998_i: UDP-glucose 4-epimerase | UDP-D-glucose(2-) <=> UDP-alpha-D-galactose | intracellular | 5.1.3.2 | LOC9643747 | -
MNXR55540_i: UTP:alpha-D-galactose-1-phosphate uridylyltransferase | H(+) + diphosphate(3-) + UDP-alpha-D-galactose <=> H(+) + UTP (3-) + alpha-D-galactose 1-phosphate(2-) | intracellular | 2.7.7.10 | LOC9644722 or LOC9656240 | -
MNXR32659_i: ATP:D-galactose 1-phosphotransferase | H(+) + alpha-D-galactose 1-phosphate(2-) + ADP <=> ATP + D-galactopyranose | intracellular | 2.7.1.6 | LOC9652659 or LOC9648140 or LOC9654705 | -
MNXR35877_i: R03634 | raffinose + D-galactopyranose <=> stachyose + H2O | intracellular | 3.2.1.22 | LOC9658157 or LOC9647896 or SELMODRAFT_163627 or SELMODRAFT_180602 or LOC9658745 or LOC9661586 or LOC9659067 | -
MNXR59507_i: Stachyose fructohydrolase | stachyose + H2O <=> beta-D-fructofuranose + manninotriose | intracellular | 3.2.1.26 | LOC9649032 or LOC9636304 or LOC9639506 or LOC9641681 | -
MNXR59878_i: R05549 | melibiose + D-galactopyranose <=> manninotriose + H2O | intracellular | 3.2.1.22 | LOC9658157 or LOC9647896 or SELMODRAFT_163627 or SELMODRAFT_180602 or LOC9658745 or LOC9661586 or LOC9659067 | -
MNXR55928_i: sucrose glucohydrolase | sucrose + H2O <=> beta-D-fructofuranose + D-glucopyranose | intracellular | 3.2.1.10, 3.2.1.20, 3.2.1.26, 3.2.1.48 | LOC9646102 | -
MNXR55876_i: Raffinose fructohydrolase | H2O + raffinose <=> melibiose + beta-D-fructofuranose | intracellular | 3.2.1.26 | LOC9649032 or LOC9636304 or LOC9639506 or LOC9641681 | -
MNXR31035_i: melibiose galactohydrolase | melibiose + H2O <=> D-glucopyranose + D-galactopyranose | intracellular | 3.2.1.20, 3.2.1.22 | LOC9658157 or LOC9647896 or SELMODRAFT_163627 or SELMODRAFT_180602 or LOC9658745 or LOC9661586 or LOC9659067 | -
MNXR32322_i: Raffinose galactohydrolase | H2O + raffinose <=> sucrose + D-galactopyranose | intracellular | 3.2.1.22 | LOC9658157 or LOC9647896 or SELMODRAFT_163627 or SELMODRAFT_180602 or LOC9658745 or LOC9661586 or LOC9659067 | -
MNXR31560_i: Galactosylglycerol galactohydrolase | H2O + 3-beta-D-galactosyl-sn-glycerol <=> alditol + D-galactopyranose | intracellular | 3.2.1.22 | LOC9658157 or LOC9647896 or SELMODRAFT_163627 or SELMODRAFT_180602 or LOC9658745 or LOC9661586 or LOC9659067 | -
MNXR31168_i: Epimelibiose galactohydrolase | H2O + Epimelibiose <=> D-mannopyranose + D-galactopyranose | intracellular | 3.2.1.22 | LOC9658157 or LOC9647896 or SELMODRAFT_163627 or SELMODRAFT_180602 or LOC9658745 or LOC9661586 or LOC9659067 | -
MNXR55703_i: Melibiitol galactohydrolase | H2O + 1-O-β-D-glucopyranosyl-D-mannitol <=> D-glucitol + D-galactopyranose | intracellular | 3.2.1.22 | LOC9658157 or LOC9647896 or SELMODRAFT_163627 or SELMODRAFT_180602 or LOC9658745 or LOC9661586 or LOC9659067 | -
MNXR31508_i: 3-O-alpha-D-Galactosyl-1D-myo-inositol galactohydrolase | H2O + alpha-D-galactosyl-(1->3)-1D-myo-inositol <=> myo-inositol + D-galactopyranose | intracellular | 3.2.1.22 | LOC9658157 or LOC9647896 or SELMODRAFT_163627 or SELMODRAFT_180602 or LOC9658745 or LOC9661586 or LOC9659067 | -
MNXR35625_i: Lactose galactohydrolase | H2O + lactose <=> D-galactopyranose + alpha-D-glucose | intracellular | 3.2.1.108, 3.2.1.23 | LOC9640161 | -
MNXR14890_i: ATP:alpha-D-glucose 6-phosphotransferase | H(+) + alpha-D-glucose 6-phosphate(2-) + ADP <=> ATP + alpha-D-glucose | intracellular | 2.7.1.1, 2.7.1.2 | LOC9654634 or LOC9637866 or LOC9639236 or LOC9644910 or LOC9663194 or LOC9657493 or LOC9636494 | -
MNXR14892_i: alpha-D-Glucose 6-phosphate phosphohydrolase | H2O + alpha-D-glucose 6-phosphate(2-) <=> phosphate + alpha-D-glucose | intracellular | 3.1.3.9 | LOC9654634 or LOC9637866 or LOC9639236 or LOC9644910 or LOC9663194 or LOC9657493 or LOC9636494 | -
MNXR8142_i: 1-alpha-D-Galactosyl-myo-inositol:sucrose 6-alpha-D-galactosyltransferase | myo-inositol + raffinose <=> sucrose + alpha-D-galactosyl-(1->3)-1D-myo-inositol | intracellular | 2.4.1.82 | LOC9662473 or SELMODRAFT_266822 | -
MNXR59464_i: UTP:D-Tagatose 6-phosphate 1-phosphotransferase | 2 H(+) + D-tagatose 1,6-bisphosphate + UDP <=> UTP (3-) + D-tagatofuranose 6-phosphate(2-) | intracellular | 2.7.1.11 | LOC9656007 or LOC9637878 or LOC9647479 or SELMODRAFT_187341 | -
MNXR4173_i: ATP:D-tagatose-6-phosphate 1-phosphotransferase | H(+) + D-tagatose 1,6-bisphosphate + ADP <=> ATP + D-tagatofuranose 6-phosphate(2-) | intracellular | 2.7.1.11, 2.7.1.144, 2.7.1.145, 2.7.1.56 | LOC9656007 or LOC9637878 or LOC9647479 or SELMODRAFT_187341 | -
MNXR59463_i: CTP:D-Tagatose 6-phosphate 1-phosphotransferase | 2 H(+) + D-tagatose 1,6-bisphosphate + CDP <=> CTP(3-) + D-tagatofuranose 6-phosphate(2-) | intracellular | 2.7.1.11 | LOC9656007 or LOC9637878 or LOC9647479 or SELMODRAFT_187341 | -
MNXR59465_i: ITP:D-Tagatose 6-phosphate 1-phosphotransferase | 2 H(+) + D-tagatose 1,6-bisphosphate + IDP <=> ITP(3-) + D-tagatofuranose 6-phosphate(2-) | intracellular | 2.7.1.11 | LOC9656007 or LOC9637878 or LOC9647479 or SELMODRAFT_187341 | -

Genes: LOC9628964, LOC9654997, LOC9654634, LOC9637866, LOC9639236, LOC9644910, LOC9663194, LOC9657493, LOC9636494, LOC9655219, LOC9637240, LOC9658157, LOC9647896, SELMODRAFT_163627, SELMODRAFT_180602, LOC9658745, LOC9661586, LOC9659067, LOC9656007, LOC9637878, LOC9647479, SELMODRAFT_187341, LOC9649032, LOC9636304, LOC9639506, LOC9641681, LOC9646102, LOC9640161, LOC9643747, LOC9644722, LOC9656240, LOC9652659, LOC9648140, LOC9654705, LOC9662473, SELMODRAFT_266822